# Valine, leucine and isoleucine biosynthesis - Spathaspora passalidarum
KEGG pathway spaa00290
Organism: Spathaspora passalidarum (Eukaryotes > Fungi > Ascomycetes > Pichiomycetes)
The steps and any description are KEGG's general ones. This genome's genes are matched to them by orthology.
Class: Metabolism > Amino acid metabolism

[Valine/isoleucine biosynthesis, pyruvate => valine / 2-oxobutanoate => isoleucine (module M00019, complete in this genome)]
1. Pyruvate => (S)-2-Acetolactate. (S)-2-Acetolactate + CO2 <=> 2 Pyruvate (R00226, EC 2.2.1.6). Catalysed by acetolactate synthase I/II/III large subunit: ILV2 (SPAPADRAFT_62046); acetolactate synthase I/III small subunit: SPAPADRAFT_62651.
2. (S)-2-Acetolactate <=> 3-Hydroxy-3-methyl-2-oxobutanoic acid (R05071, EC 1.1.1.86). Catalysed by ketol-acid reductoisomerase: ILV5 (SPAPADRAFT_63175).
3. 3-Hydroxy-3-methyl-2-oxobutanoic acid <=> (R)-2,3-Dihydroxy-3-methylbutanoate. (R)-2,3-Dihydroxy-3-methylbutanoate + NADP+ <=> 3-Hydroxy-3-methyl-2-oxobutanoic acid + NADPH + H+ (R04440, EC 1.1.1.86). Catalysed by ketol-acid reductoisomerase: ILV5.
  Alternative to steps 2-3: (S)-2-Acetolactate => (R)-2,3-Dihydroxy-3-methylbutanoate. (R)-2,3-Dihydroxy-3-methylbutanoate + NADP+ <=> (S)-2-Acetolactate + NADPH + H+ (R04439, EC 1.1.1.86). Catalysed by ketol-acid reductoisomerase: ILV5.
4. (R)-2,3-Dihydroxy-3-methylbutanoate => 3-Methyl-2-oxobutanoic acid. (R)-2,3-Dihydroxy-3-methylbutanoate <=> 3-Methyl-2-oxobutanoic acid + H2O (R04441, EC 4.2.1.9). Catalysed by dihydroxy-acid dehydratase: SPAPADRAFT_63078.
5. 3-Methyl-2-oxobutanoic acid => L-Valine. L-Valine + 2-Oxoglutarate <=> 3-Methyl-2-oxobutanoic acid + L-Glutamate (R01214, EC 2.6.1.42). Catalysed by branched-chain amino acid aminotransferase: BAT2 (SPAPADRAFT_60476), BAT22 (SPAPADRAFT_61821).
6. New starting compound: 2-Oxobutanoate => (S)-2-Aceto-2-hydroxybutanoate. Pyruvate + 2-Oxobutanoate <=> (S)-2-Aceto-2-hydroxybutanoate + CO2 (R08648, EC 2.2.1.6). Catalysed by acetolactate synthase I/II/III large subunit: ILV2; acetolactate synthase I/III small subunit: SPAPADRAFT_62651.
7. (S)-2-Aceto-2-hydroxybutanoate <=> (R)-3-Hydroxy-3-methyl-2-oxopentanoate (R05069, EC 1.1.1.86). Catalysed by ketol-acid reductoisomerase: ILV5.
8. (R)-3-Hydroxy-3-methyl-2-oxopentanoate <=> (R)-2,3-Dihydroxy-3-methylpentanoate. (R)-2,3-Dihydroxy-3-methylpentanoate + NADP+ <=> (R)-3-Hydroxy-3-methyl-2-oxopentanoate + NADPH + H+ (R05068, EC 1.1.1.86). Catalysed by ketol-acid reductoisomerase: ILV5.
9. (R)-2,3-Dihydroxy-3-methylpentanoate => (S)-3-Methyl-2-oxopentanoic acid. (R)-2,3-Dihydroxy-3-methylpentanoate <=> (S)-3-Methyl-2-oxopentanoic acid + H2O (R05070, EC 4.2.1.9). Catalysed by dihydroxy-acid dehydratase: SPAPADRAFT_63078.
10. (S)-3-Methyl-2-oxopentanoic acid => L-Isoleucine. L-Isoleucine + 2-Oxoglutarate <=> (S)-3-Methyl-2-oxopentanoic acid + L-Glutamate (R02199, EC 2.6.1.42). Catalysed by branched-chain amino acid aminotransferase: BAT2, BAT22.

[Leucine biosynthesis, 2-oxoisovalerate => 2-oxoisocaproate (module M00432, complete in this genome)]
1. 3-Methyl-2-oxobutanoic acid + Acetyl-CoA => alpha-Isopropylmalate. alpha-Isopropylmalate + CoA <=> Acetyl-CoA + 3-Methyl-2-oxobutanoic acid + H2O (R01213, EC 2.3.3.13). Catalysed by 2-isopropylmalate synthase: LEU4 (SPAPADRAFT_57675), LEU6 (SPAPADRAFT_60164).
2. alpha-Isopropylmalate <=> (2R,3S)-3-Isopropylmalate. alpha-Isopropylmalate <=> 2-Isopropylmaleate + H2O (R03968, EC 4.2.1.33). Catalysed by 3-isopropylmalate dehydratase: SPAPADRAFT_134446. Then: (2R,3S)-3-Isopropylmalate <=> 2-Isopropylmaleate + H2O (R04001, EC 4.2.1.33). Catalysed by 3-isopropylmalate dehydratase: SPAPADRAFT_134446.
3. (2R,3S)-3-Isopropylmalate => 4-Methyl-2-oxopentanoate. (2R,3S)-3-Isopropylmalate + NAD+ <=> (2S)-2-Isopropyl-3-oxosuccinate + NADH + H+ (R04426, EC 1.1.1.85). Catalysed by 3-isopropylmalate dehydrogenase: SPAPADRAFT_63812. Then: 4-Methyl-2-oxopentanoate + CO2 <=> (2S)-2-Isopropyl-3-oxosuccinate (R01652). Non-enzymatic.

[Further reactions]
  L-Threonine => 2-Oxobutanoate. L-Threonine <=> 2-Oxobutanoate + Ammonia (R00996, EC 4.3.1.19). Catalysed by threonine dehydratase: SPAPADRAFT_60391; L-serine/L-threonine ammonia-lyase: SPAPADRAFT_50409, SPAPADRAFT_62338.
  D-erythro-3-Methylmalate => 2-Oxobutanoate. 2-Oxobutanoate + CO2 + NADH + H+ <=> D-erythro-3-Methylmalate + NAD+ (R00994, EC 1.1.1.85). Catalysed by 3-isopropylmalate dehydrogenase: SPAPADRAFT_63812.
  L-Leucine <=> 4-Methyl-2-oxopentanoate. L-Leucine + 2-Oxoglutarate <=> 4-Methyl-2-oxopentanoate + L-Glutamate (R01090, EC 2.6.1.42). Catalysed by branched-chain amino acid aminotransferase: BAT2, BAT22.

[Compounds on the reference map, across all species]
Pyruvate; Acetyl-CoA; 2-Oxobutanoate; L-Leucine; 3-Methyl-2-oxobutanoic acid; L-Valine; L-Threonine; 4-Methyl-2-oxopentanoate; L-Isoleucine; (S)-3-Methyl-2-oxopentanoic acid; 2-Methylmaleate; alpha-Isopropylmalate; (R)-2-Methylmalate; 2-Isopropylmaleate; 3-Hydroxy-3-methyl-2-oxobutanoic acid; (2S)-2-Isopropyl-3-oxosuccinate; (R)-2,3-Dihydroxy-3-methylbutanoate; (2R,3S)-3-Isopropylmalate; (S)-2-Aceto-2-hydroxybutanoate; (R)-2,3-Dihydroxy-3-methylpentanoate; (S)-2-Acetolactate; D-erythro-3-Methylmalate; (R)-3-Hydroxy-3-methyl-2-oxopentanoate

[Modules complete in this genome]
  Valine/isoleucine biosynthesis, pyruvate => valine / 2-oxobutanoate => isoleucine (M00019)
  Isoleucine biosynthesis, threonine => 2-oxobutanoate => isoleucine (M00570)
  Leucine biosynthesis, 2-oxoisovalerate => 2-oxoisocaproate (M00432)

[Related pathways]
  Glycine, serine and threonine metabolism; Valine, leucine and isoleucine degradation; Pyruvate metabolism
